Disease: spermatogenic failure 71
Species: Mus musculus
Database: Rat Genome Database disease ontology annotations
Description: A spermatogenic failure characterized by nonobstructive azoospermia that has material basis in homozygous mutation in the ZSWIM7 gene on chromosome 17p12.
Identifier: DOID:0070570
Synonyms: SPGF71
Parent terms: is a autosomal recessive disease; is a spermatogenic failure
Evidence codes: ISO sequence orthology

Genes annotated directly (1):
- Zswim7 (zinc finger SWIM-type containing 7): ISO from OMIM; ISO from ClinVar PMID:25741868
